Limosilactobacillus reuteri RE225
=================================

Carbohydrate-active enzymes of this genome, by CAZy family (locus or protein name [GenBank protein]).
Taxonomy ID: 1598
Lineage: cellular organisms; Bacteria; Bacillati; Bacillota; Bacilli; Lactobacillales; Lactobacillaceae; Limosilactobacillus
Glycoside Hydrolases (GH) in 17 proteins; GlycosylTransferases (GT) in 29 proteins; Carbohydrate-Binding Modules (CBM) in 8 proteins

GH2
  Q3A95_04090 [WLR80446.1]
GH8
  Q3A95_07425 [WLR79033.1]
GH13
  Q3A95_07520 (GtfA) [WLR79047.1]
GH25
  Q3A95_10875 [WLR79664.1]
GH31
  Q3A95_10960 [WLR79677.1]
GH36
  Q3A95_00520 [WLR79796.1]
GH42
  Q3A95_10460 [WLR79582.1]
GH43
  Q3A95_02985 [WLR80237.1]
GH53
  Q3A95_08745 [WLR79273.1]
GH65
  Q3A95_05405 [WLR80681.1]
GH68
  Q3A95_00040 [WLR79716.1]
GH73
  Q3A95_06500 [WLR78860.1]
  Q3A95_09180 [WLR79343.1]
  Q3A95_08670 [WLR79260.1]
  Q3A95_08170 [WLR79169.1]
GH73+CBM50+CBM50+CBM50+CBM50
  Q3A95_06295 [WLR78819.1]
GH120
  Q3A95_04405 [WLR80499.1]
GT2
  Q3A95_03955 [WLR80420.1]
  Q3A95_08630 [WLR79252.1]
  Q3A95_07420 [WLR79032.1]
  Q3A95_10660 [WLR79622.1]
  Q3A95_10685 [WLR79627.1]
  Q3A95_08600 [WLR79246.1]
  Q3A95_10665 [WLR79623.1]
GT4
  Q3A95_10695 [WLR79629.1]
  Q3A95_10575 (GtfA) [WLR79605.1]
  Q3A95_05280 [WLR80657.1]
  Q3A95_05285 (Asp1) [WLR80658.1]
  Q3A95_09505 [WLR79400.1]
  Q3A95_08815 [WLR80735.1]
  Q3A95_08810 [WLR79286.1]
  Q3A95_08645 [WLR79255.1]
GT8
  Q3A95_00380 [WLR79769.1]
  Q3A95_10580 (GtfB) [WLR79606.1]
  Q3A95_10545 [WLR79599.1]
GT28
  Q3A95_02175 (MurG) [WLR80116.1]
GT32
  Q3A95_10680 [WLR79626.1]
  Q3A95_10700 [WLR79630.1]
GT51
  Q3A95_00470 [WLR79786.1]
  Q3A95_09450 [WLR79389.1]
GT111
  Q3A95_08595 [WLR79245.1]
  Q3A95_08620 [WLR79250.1]
GT119
  Q3A95_03015 [WLR80243.1]
  Q3A95_01945 [WLR80070.1]
GT125
  Q3A95_08610 [WLR79248.1]
GTnc
  Q3A95_08625 [WLR79251.1]
CBM50
  Q3A95_09710 [WLR79440.1]
  Q3A95_09050 [WLR79317.1]
  Q3A95_09060 [WLR79319.1]
  Q3A95_06465 [WLR78853.1]
  Q3A95_03360 [WLR80307.1]
  Q3A95_02010 [WLR80083.1]
CBM50+CBM50
  Q3A95_01600 [WLR80001.1]